MapMan bin: Solute transport > carrier-mediated transport > IT superfamily > proton:sodium cation antiporter (NHD)
Species: Capsicum annuum
Database: MapMan bin assignment (PLAZA 5.0)
Identifier: 24.2.7.3
Parent bin: Solute transport > carrier-mediated transport > IT superfamily

Genes assigned to this bin (1):
- CAN.G621.5
